Sulfoquinovose metabolism - Paracoccus tegillarcae
KEGG pathway paro00566
Organism: Paracoccus tegillarcae (Prokaryotes > Bacteria > Alphaproteobacteria > Paracoccus)
The steps and any description are KEGG's general ones. This genome's genes are matched to them by orthology.

Reactions:
* UDP-glucose => UDP-6-sulfoquinovose. UDP-glucose + Sulfite <=> UDP-6-sulfoquinovose + H2O (R05775, EC 3.13.1.1). Catalysed by UDP-sulfoquinovose synthase: CUV01_15660.
* 6-Dehydro-D-glucose => D-Glucose. D-Glucose + NADP+ <=> 6-Dehydro-D-glucose + NADPH + H+ (R12997, EC 1.1.1.432). Catalysed by 6-dehydroglucose reductase: CUV01_09180.
* Links (R)-2,3-Dihydroxypropane-1-sulfonate and (2R)-3-Sulfolactate. (R)-2,3-Dihydroxypropane-1-sulfonate + 2 NAD+ + H2O <=> (2R)-3-Sulfolactate + 2 NADH + 2 H+ (R09545, EC 1.1.1.308). Catalysed by sulfopropanediol 3-dehydrogenase: hisD (CUV01_13375).
* (2R)-3-Sulfolactate <=> 3-Sulfopyruvate. (2R)-3-Sulfolactate + NAD+ <=> 3-Sulfopyruvate + NADH + H+ (R07136, EC 1.1.1.37). Catalysed by malate dehydrogenase: mdh (CUV01_17730).

Other genes on the map:
* CUV01_09185: alkanesulfonate monooxygenase [K26058; EC 1.14.14.181]
